DTTP biosynthesis in Aliikangiella coralliicola

Class: Pyrimidine metabolism. Proteins placed by automatic annotation (unreviewed entries).

Member: thymidylate synthase (EC 2.1.1.45). Genes: thyA (FLL46_03065, A0A545UI30)
  dUMP + (6R)-5,10-methylene-5,6,7,8-tetrahydrofolate = 7,8-dihydrofolate + dTMP [RHEA:12104]
